One subsystem of EMBL GEMs Lampropedia cohaerens CT6, a genome-scale metabolic model of Lampropedia cohaerens CT6: 8 reactions and 9 genes.
The model file names no subsystems; reactions are grouped by the subsystem or pathway that their identifiers have in BiGG, VMH, KEGG or MetaCyc, so a group may be only a fragment of its pathway.

reaction | equation | compartment | EC | gene rule | PMID
Alanine racemase | L-Alanine <-> D-Alanine | cytosol | 5.1.1.1 | WP_046742849.1 | -
D-Amino acid dehydrogenase | D-Alanine + FAD + H2O -> FADH2 + Ammonium + Pyruvate | cytosol | 1.4.99.1 | WP_046741258.1 | -
L-alanine transaminase | 2-Oxoglutarate + L-Alanine <-> L-Glutamate + Pyruvate | cytosol | 2.6.1.2 | WP_046741383.1 or WP_046741691.1 or WP_046742762.1 | -
Aspartate transaminase | 2-Oxoglutarate + L-Aspartate <-> L-Glutamate + Oxaloacetate | cytosol | 2.6.1.1 | WP_046740896.1 or WP_046741383.1 or WP_046741691.1 or WP_046742217.1 | -
Aspartate semialdehyde dehydrogenase  irreversible | 4-Phospho-L-aspartate + H+ + NADPH -> L-Aspartate 4-semialdehyde + NADP+ + Phosphate | cytosol | 1.2.1.11 | WP_046741349.1 | -
L-asparaginase | L-Asparagine + H2O -> L-Aspartate + Ammonium | periplasm | 3.5.1.38 | WP_084824958.1 | -
L-asparaginase | L-Asparagine + H2O -> L-Aspartate + Ammonium | cytosol | 3.5.1.38 | WP_084824958.1 | -
Asparagine synthetase | L-Aspartate + ATP + Ammonium -> AMP + L-Asparagine + H+ + Diphosphate | cytosol | 6.3.1.1 | WP_084824958.1 | -

Genes: WP_046742849.1, WP_046741383.1, WP_046741691.1, WP_046742762.1, WP_046741349.1, WP_084824958.1, WP_046740896.1, WP_046742217.1, WP_046741258.1

Subsystem: Alanine and Aspartate Metabolism